One subsystem of 2663847.3 (emmamglass/ProbioticsAndWomensHealth), a genome-scale metabolic model of Arsenicicoccus cauae: 14 reactions and 9 genes.
The model file names no subsystems; reactions are grouped by the subsystem or pathway that their identifiers have in BiGG, VMH, KEGG or MetaCyc, so a group may be only a fragment of its pathway.
The model names genes by KEGG entries, such as acry:AC20117_01625. These are probably homologs, not this organism's own genes.

reaction | equation | compartment | EC | gene rule | PMID
3-ketoacyl-CoA thiolase | 3-Oxododecanoyl-CoA + CoA <-> Decanoyl-CoA + Acetyl-CoA | cytosol | 2.3.1.16 | acry:AC20117_01625 or jli:EXU32_11230 or hdi:HDIA_0301 | -
Acetyl-Coa C-Acyltransferase, Putative / 3-Ketoacyl-Coa Thiolase, Putative | Butyryl-CoA + Acetyl-CoA <-> 3-Oxohexanoyl-CoA + CoA | cytosol | 2.3.1.16, 2.3.1.9 | acry:AC20117_01625 or jli:EXU32_11230 or hdi:HDIA_0301 or ars:ADJ73_15635 or ars:ADJ73_00440 | -
3-ketoacyl-CoA thiolase | 3-Oxopalmitoyl-CoA + CoA <-> Myristoyl-CoA + Acetyl-CoA | cytosol | 2.3.1.155, 2.3.1.16 | acry:AC20117_01625 or jli:EXU32_11230 or hdi:HDIA_0301 | -
Acetyl-Coa C-Acyltransferase, Putative / 3-Ketoacyl-Coa Thiolase, Putative | Hexanoyl-CoA + Acetyl-CoA <-> 3-Oxooctanoyl-CoA + CoA | cytosol | 2.3.1.16 | acry:AC20117_01625 or jli:EXU32_11230 or hdi:HDIA_0301 | -
3-ketoacyl-CoA thiolase | 3-Oxotetradecanoyl-CoA + CoA <-> Lauroyl-CoA + Acetyl-CoA | cytosol | 2.3.1.16 | acry:AC20117_01625 or jli:EXU32_11230 or hdi:HDIA_0301 | -
3-ketoacyl-CoA thiolase | 3-Oxodecanoyl-CoA + CoA <-> Octanoyl-CoA + Acetyl-CoA | cytosol | 2.3.1.16 | acry:AC20117_01625 or jli:EXU32_11230 or hdi:HDIA_0301 | -
Enoyl-Coa Hydratase (C8:0) | (S)-Hydroxyoctanoyl-CoA <-> (2E)-Octenoyl-CoA + H2O | cytosol | 4.2.1.17, 4.2.1.74 | ars:ADJ73_09305 or ars:ADJ73_08855 or dex:HWD60_13890 | -
Enoyl-Coa Hydratase (C6:0) | (S)-Hydroxyhexanoyl-CoA <-> H2O + (2E)-Hexenoyl-CoA | cytosol | 4.2.1.-, 4.2.1.17, 4.2.1.74 | ars:ADJ73_09305 or ars:ADJ73_08855 or dex:HWD60_13890 | -
Enoyl-Coa Hydratase (C14:0) | (S)-3-Hydroxytetradecanoyl-CoA <-> (2E)-Tetradecenoyl-CoA + H2O | cytosol | 4.2.1.17, 4.2.1.74 | ars:ADJ73_09305 or ars:ADJ73_08855 or dex:HWD60_13890 | -
Enoyl-Coa Hydratase (C12:0) | (S)-3-Hydroxydodecanoyl-CoA <-> (2E)-Dodecenoyl-CoA + H2O | cytosol | 4.2.1.17, 4.2.1.74 | ars:ADJ73_09305 or ars:ADJ73_08855 or dex:HWD60_13890 | -
Enoyl-Coa Hydratase (C10:0) | (S)-Hydroxydecanoyl-CoA <-> (2E)-Decenoyl-CoA + H2O | cytosol | 4.2.1.17, 4.2.1.74 | ars:ADJ73_09305 or ars:ADJ73_08855 or dex:HWD60_13890 | -
Enoyl-Coa Hydratase (C16:0) | (S)-3-Hydroxyhexadecanoyl-CoA <-> (2E)-Hexadecenoyl-CoA + H2O | cytosol | 4.2.1.17, 4.2.1.74 | ars:ADJ73_09305 or ars:ADJ73_08855 or dex:HWD60_13890 | -
(3S)-3-Hydroxyacyl-CoA hydro-lyase | (S)-3-Hydroxyacyl-CoA <-> H2O + trans-2-Enoyl-CoA | cytosol | 4.2.1.-, 4.2.1.134, 4.2.1.17 | dex:HWD60_13890 | -
Palmitoyl-Coa Deacylase | H2O + Palmitoyl-CoA -> CoA + H+ + Palmitate | cytosol | 3.1.2.2, 3.1.2.22 | cya:CYA_2852 | -

Genes: acry:AC20117_01625, jli:EXU32_11230, hdi:HDIA_0301, ars:ADJ73_15635, ars:ADJ73_00440, ars:ADJ73_09305, ars:ADJ73_08855, dex:HWD60_13890, cya:CYA_2852

Subsystem: Fatty acid elongation